EMBL GEMs Mycobacterium cosmeticum DSM 44829: Aromatic Compounds Degradation, B Ketoadipate pathway
Organism: Mycobacterium cosmeticum DSM 44829
9 reactions and 8 genes.
The model file names no subsystems; reactions are grouped by the subsystem or pathway that their identifiers have in BiGG, VMH, KEGG or MetaCyc, so a group may be only a fragment of its pathway.

1. 4 hydroxybenzoate NADPHoxygen oxidoreductase  3 hydroxylating (4HBHYOX), EC 1.14.13.33
   4-Hydroxybenzoate + H+ + Nicotinamide adenine dinucleotide phosphate - reduced + O2 -> H2O + Nicotinamide adenine dinucleotide phosphate + 3,4-Dihydroxybenzoate  (cytosol)
   Genes: WP_036395749.1

2. Protocatechuate 3 4 dioxygenase (PCADYOX), EC 1.13.11.3
   O2 + 3,4-Dihydroxybenzoate -> 2 H+ + Cis,cis-Butadiene-1,2,4-tricarboxylate  (cytosol)
   Genes: WP_036402217.1 and WP_036402219.1

3. MUCCY kt (MUCCY_kt), EC 5.5.1.2
   H+ + Cis,cis-Butadiene-1,2,4-tricarboxylate -> 4-Carboxymuconolactone  (cytosol)
   Genes: WP_036402214.1

4. 4CMLCL kt (4CMLCL_kt), EC 4.1.1.44
   H+ + 4-Carboxymuconolactone -> CO2 + 5-Oxo-4,5-dihydrofuran-2-acetate  (cytosol)
   Genes: WP_024454401.1

5. 3-oxoadipate enol-lactone hydrolase (OXOAEL), EC 3.1.1.24
   H2O + 5-Oxo-4,5-dihydrofuran-2-acetate -> H+ + 3-Oxoadipate  (cytosol)
   Genes: WP_036402195.1

6. 3-oxoadipate CoA-transferase (3OADPCOAT), EC 2.8.3.6
   Succinyl-CoA + 3-Oxoadipate -> 3-Oxoadipyl-CoA + Succinate  (cytosol)

7. Benzoate 1,2-dioxygenase (BZ12DOX), EC 1.14.12.10
   H+ + Nicotinamide adenine dinucleotide - reduced + O2 + Benzoate -> Nicotinamide adenine dinucleotide + Cis-1,2-Dihydroxycyclohexa-3,5-diene-1-carboxylate  (cytosol)

8. 1,2-dihydrodihydroxybenzoate dehydrogenase (BZDIOLDH), EC 1.3.1.25
   Nicotinamide adenine dinucleotide + Cis-1,2-Dihydroxycyclohexa-3,5-diene-1-carboxylate -> CO2 + Nicotinamide adenine dinucleotide - reduced + Catechol  (cytosol)
   Genes: WP_024452412.1

9. Dehydroshikimate dehydratase (DHSKDH), EC 4.2.1.118
   3-Dehydroshikimate -> H2O + 3,4-Dihydroxybenzoate  (cytosol)
   Genes: WP_036404340.1